Calvin cycle in Caulobacter radicis

Class: Carbohydrate biosynthesis. Proteins placed by automatic annotation (unreviewed entries).

Member: fructose-bisphosphate aldolase (EC 4.1.2.13). Genes: DDF65_13200 (A0A2T9JRT4)
  beta-D-fructose 1,6-bisphosphate = D-glyceraldehyde 3-phosphate + dihydroxyacetone phosphate [RHEA:14729]
